MapMan bin: Protein homeostasis > proteolysis > metallopeptidase activities > M48-class metallopeptidase activities > zinc metalloprotease *(OMA1)
Species: Solanum tuberosum
Database: MapMan bin assignment (Mercator4 v7, UniTato)
Identifier: 19.3.6.11.3
Parent bin: Protein homeostasis > proteolysis > metallopeptidase activities > M48-class metallopeptidase activities

Genes assigned to this bin (1):
- Soltu.DM.03G016220
